Prephenate biosynthesis in Mahella australiensis 50-1 BON

Class: Metabolic intermediate biosynthesis. Proteins placed by automatic annotation (unreviewed entries).

Sub-pathway: prephenate from chorismate
Step 1 of 1: chorismate mutase (EC 5.4.99.5). Genes: Mahau_1601 (F3ZZ30)
  chorismate = prephenate [RHEA:13897]
